Organism: Paracoccus hibiscisoli. Proteins placed by automatic annotation (unreviewed entries).

Sub-pathway: L-homocysteine from S-adenosyl-L-homocysteine
Step 1 of 1: adenosylhomocysteinase (EC 3.13.2.1). Genes: ahcY (FA740_14860, A0A4U0QKV2)
  S-adenosyl-L-homocysteine + H2O = L-homocysteine + adenosine [RHEA:21708]

Pathway: L-homocysteine biosynthesis (amino-acid biosynthesis) in Paracoccus hibiscisoli.
